One subsystem of EMBL GEMs Alicyclobacillus kakegawensis NBRC 103104, a genome-scale metabolic model of Alicyclobacillus kakegawensis NBRC 103104: 10 reactions and 6 genes.
The model file names no subsystems; reactions are grouped by the subsystem or pathway that their identifiers have in BiGG, VMH, KEGG or MetaCyc, so a group may be only a fragment of its pathway.

1. Murein D,D-carboxypeptidase (murein5p3p) (periplasm), EC 3.4.16.4
   H2O + Two linked disacharide pentapeptide and tripeptide murein units (uncrosslinked, middle of chain) -> D-Alanine + Two linked disacharide tetrapeptide and tripeptide murein units (uncrosslinked, middle of chain)  (periplasm)
   Genes: WP_083521137.1

2. Murein polymerizing transglycosylase
   2 Undecaprenyl-diphospho-N-acetylmuramoyl-(N-acetylglucosamine)-L-ala-D-glu-meso-2,6-diaminopimeloyl-D-ala-D-ala [cytosol] -> 2 H+ [cytosol] + 2 Undecaprenyl diphosphate [cytosol] + Two linked disacharide pentapeptide murein units (uncrosslinked, middle of chain) [periplasm]
   Genes: WP_067931678.1 or WP_067934029.1 or WP_083520738.1

3. Murein crosslinking transpeptidase 1A:(A2pm->D-ala) (periplasm)
   Two linked disacharide pentapeptide murein units (uncrosslinked, middle of chain) -> D-Alanine + Two disacharide linked murein units, pentapeptide crosslinked tetrapeptide (A2pm->D-ala) (middle of chain)  (periplasm)
   Genes: WP_067930107.1 or WP_067934029.1 or WP_083520697.1

4. Murein D,D-carboxypeptidase (murein5px4p) (periplasm), EC 3.4.16.4
   H2O + Two disacharide linked murein units, pentapeptide crosslinked tetrapeptide (A2pm->D-ala) (middle of chain) -> D-Alanine + Two disacharide linked murein units, tetrapeptide corsslinked tetrapeptide (A2pm->D-ala) (middle of chain)  (periplasm)
   Genes: WP_083521137.1

5. Murein crosslinking transpeptidase 1B:(A2pm->A2pm) (periplasm)
   Two linked disacharide pentapeptide murein units (uncrosslinked, middle of chain) -> D-Alanyl-D-alanine + Two disacharide linked murein units, pentapeptide corsslinked tripeptide (A2pm->A2pm) (middle of chain)  (periplasm)
   Genes: WP_067934029.1 or WP_083520697.1

6. Murein D,D-carboxypeptidase (murein5p5p) (periplasm), EC 3.4.16.4
   H2O + Two linked disacharide pentapeptide murein units (uncrosslinked, middle of chain) -> D-Alanine + Two linked disacharide pentapeptide and tetrapeptide murein units (uncrosslinked, middle of chain)  (periplasm)
   Genes: WP_083521137.1

7. Murein D,D-carboxypeptidase (murein5p4p) (periplasm), EC 3.4.16.4
   H2O + Two linked disacharide pentapeptide and tetrapeptide murein units (uncrosslinked, middle of chain) -> D-Alanine + Two linked disacharide tetrapeptide murein units (uncrosslinked, middle of chain)  (periplasm)
   Genes: WP_083521137.1

8. Murein polymerizing transglycosylase 2 (three linked units)
   Undecaprenyl-diphospho-N-acetylmuramoyl-(N-acetylglucosamine)-L-ala-D-glu-meso-2,6-diaminopimeloyl-D-ala-D-ala [cytosol] + Two linked disacharide pentapeptide murein units (uncrosslinked, middle of chain) [periplasm] -> H+ [cytosol] + Undecaprenyl diphosphate [cytosol] + Three linked disacharide pentapeptide murein units (uncrosslinked, middle of chain) [periplasm]
   Genes: WP_067934029.1

9. Murein crosslinking transpeptidase 1A:(A2pm->D-ala) (periplasm)
   Three linked disacharide pentapeptide murein units (uncrosslinked, middle of chain) -> 2 D-Alanine + Three disacharide linked murein units (pentapeptide crosslinked tetrapeptide (A2pm->D-ala) tetrapeptide corsslinked tetrapeptide (A2pm->D-ala)) (middle of chain)  (periplasm)
   Genes: WP_067930107.1 or WP_067934029.1 or WP_083520697.1

10. Murein D,D-carboxypeptidase (murein5px4px4p) (periplasm), EC 3.4.16.4
   H2O + Three disacharide linked murein units (pentapeptide crosslinked tetrapeptide (A2pm->D-ala) tetrapeptide corsslinked tetrapeptide (A2pm->D-ala)) (middle of chain) -> D-Alanine + Three disacharide linked murein units (tetrapeptide crosslinked tetrapeptide (A2pm->D-ala) & tetrapeptide corsslinked tetrapeptide (A2pm->D-ala)) (middle of chain)  (periplasm)
   Genes: WP_083521137.1

Subsystem: Murein Biosynthesis